Solute transport > porins
Cucumis sativus, MapMan bin assignment (MapMan store resource 536)

Identifier: 24.4
Parent bin: Solute transport
Child terms with annotated genes: Solute transport > porins > voltage-gated anion channel (VDAC) (5); Solute transport > porins > outer membrane porin (OEP21) (1); Solute transport > porins > outer membrane porin (OEP23) (1); Solute transport > porins > outer membrane porin (OEP24) (1); Solute transport > porins > outer membrane porin (OEP37) (1); Solute transport > porins > outer membrane porin (OEP40) (3)

Solute transport > porins > voltage-gated anion channel (VDAC) (5):
- csav3_4g035040
- csav3_1g031550
- csav3_2g016770
- csav3_3g041720
- csav3_6g036180

Solute transport > porins > outer membrane porin (OEP21) (1):
csav3_6g031380

Solute transport > porins > outer membrane porin (OEP23) (1):
- csav3_6g047600

Solute transport > porins > outer membrane porin (OEP24) (1):
csav3_3g045020

Solute transport > porins > outer membrane porin (OEP37) (1):
csav3_6g037260

Solute transport > porins > outer membrane porin (OEP40) (3):
csav3_3g001990, csav3_3g032440, csav3_4g030390
